Gut microbiome atlas model msp_0769: Vitamin B6 metabolism
Organism: Agathobaculum butyriciproducens (metagenomic species pangenome msp_0769)
5 reactions.
The model file names no subsystems; reactions are grouped by the subsystem or pathway that their identifiers have in BiGG, VMH, KEGG or MetaCyc, so a group may be only a fragment of its pathway.

1. ATP:pyridoxal 5'-phosphotransferase, EC 2.7.1.35
   ATP + Pyridoxal => ADP + Pyridoxal phosphate  (cytosol)

2. ATP:pyridoxal 5'-phosphotransferase, EC 2.7.1.35
   ATP + Pyridoxol => ADP + Pyridoxine phosphate  (cytosol)

3. ATP:pyridoxal 5'-phosphotransferase, EC 2.7.1.35
   ATP + PM => ADP + Pyridoxamine phosphate  (cytosol)

4. O-Phospho-4-hydroxy-L-threonine:2-oxoglutarate aminotransferase, EC 2.6.1.52
   2-Oxoglutarate + 4-(Phosphonooxy)-threonine <=> L-Glutamate + 2-Oxo-3-hydroxy-4-phosphobutanoate  (cytosol)

5. O-Phospho-4-hydroxy-L-threonine phospho-lyase (adding water), EC 4.2.3.1
   H2O + 4-(Phosphonooxy)-threonine => Phosphate + H+ + 4-Hydroxy-L-threonine  (cytosol)